# Pinene, camphor and geraniol degradation - Natronobacterium gregoryi
KEGG pathway nge00907
Organism: Natronobacterium gregoryi (Prokaryotes > Archaea > Methanobacteriota > Natronobacterium)
Genes are placed on KEGG's reference pathway by orthology. The organism may not use every step.
Class: Metabolism > Metabolism of terpenoids and polyketides

[Reactions]
  7-Methyl-3-oxo-6-octenoyl-CoA => 5-Methylhex-4-enoyl-CoA. 7-Methyl-3-oxo-6-octenoyl-CoA + CoA <=> 5-Methylhex-4-enoyl-CoA + Acetyl-CoA (R08091, EC 2.3.1.16). Catalysed by acetyl-CoA acyltransferase: Natgr_1273.
  5-Methyl-3-oxo-4-hexenoyl-CoA => 3-Methylcrotonyl-CoA. 5-Methyl-3-oxo-4-hexenoyl-CoA + CoA <=> 3-Methylcrotonyl-CoA + Acetyl-CoA (R08095, EC 2.3.1.16). Catalysed by acetyl-CoA acyltransferase: Natgr_1273.
